Transcriptional Regulation by MECP2

Organism: Rattus norvegicus
Source: Reactome R-RNO-8986944; GO: epigenetic regulation of gene expression (GO:0040029)

Inferred computationally, by protein orthology, from the curated human pathway; names of forms and residue numbers follow that pathway's proteins.

PMID: 15351775, 24150225, 20385708, 24238559, 26214522, 20673872, 23597512, 16002417, 24916645, 24636259, 16940996, 21212100, 22262897, 21716289, 16080119, 23027959, 17278130, 23260135, 21829232, 21425435, 17108082, 23770587, 26733807, 24352790, 22231481, 25579386, 20392956, 21068835, 25420914, 19628041, 25424712, 24555100, 18511691, 18989361, 26344767, 23493374, 15034579, 22679399, 23325215, 9620804, 19208815, 24699272, 23259945, 15034150, 25297674, 23770565, 17289941, 14527417, 19602036, 24594659, 26942018, 24094325, 19132145, 15696166, 25870282, 12473678, 26605526, 19843474, 15069197, 19225110, 22213695

Parent pathway: Generic Transcription Pathway
Child pathways:
- Regulation of MECP2 expression and activity

Genes (sub-pathways included) (5): Hdac1, Hdac2, Lbr, Mecp2, Sin3a